A KEGG organism pathway
Organism: Comamonas resistens (Prokaryotes > Bacteria > Betaproteobacteria > Comamonas)
Derived from the reference map by orthology, which does not show that the pathway is active here.

Reactions
- L-Asparagine => L-Aspartate. L-Asparagine + H2O <=> L-Aspartate + Ammonia (R00485, EC 3.5.1.1). Catalysed by L-asparaginase: QMY55_10730.
- 3-Cyano-L-alanine => gamma-Glutamyl-beta-cyanoalanine. 3-Cyano-L-alanine + L-Glutamate <=> gamma-Glutamyl-beta-cyanoalanine + H2O (R03970, EC 2.3.2.2). Catalysed by gamma-glutamyltranspeptidase / glutathione hydrolase: ggt (QMY55_18205), QMY55_24000.
- 3-Aminopropiononitrile => gamma-Glutamyl-beta-aminopropiononitrile. 3-Aminopropiononitrile + L-Glutamate <=> gamma-Glutamyl-beta-aminopropiononitrile + H2O (R03971, EC 2.3.2.2). Catalysed by gamma-glutamyltranspeptidase / glutathione hydrolase: ggt, QMY55_24000.
- Glycine <=> L-Serine. 5,10-Methylenetetrahydrofolate + Glycine + H2O <=> Tetrahydrofolate + L-Serine (R00945, EC 2.1.2.1). Catalysed by glycine hydroxymethyltransferase: glyA (QMY55_15850).

The pathway described above: Cyanoamino acid metabolism - Comamonas resistens
KEGG pathway crj00460
Class: Metabolism > Metabolism of other amino acids
